Organism: Nocardioides marmotae. Proteins placed by automatic annotation (unreviewed entries).

Member: glucosamine-1-phosphate N-acetyltransferase (EC 2.3.1.157); UDP-N-acetylglucosamine diphosphorylase (EC 2.7.7.23). Genes: glmU (GGQ22_03255, A0A6I3IZF9)
  alpha-D-glucosamine 1-phosphate + acetyl-CoA = N-acetyl-alpha-D-glucosamine 1-phosphate + CoA + H(+) [RHEA:13725]
  N-acetyl-alpha-D-glucosamine 1-phosphate + UTP + H(+) = UDP-N-acetyl-alpha-D-glucosamine + diphosphate [RHEA:13509]

Pathway: LPS lipid A biosynthesis (bacterial outer membrane biogenesis) in Nocardioides marmotae.
